Selenocysteinyl-tRNA(Sec) biosynthesis in Rummeliibacillus stabekisii

Class: Aminoacyl-tRNA biosynthesis. Proteins placed by automatic annotation (unreviewed entries).

Sub-pathway: L-seryl-tRNA(Sec) from L-serine and tRNA(Sec)
Step 1 of 1: serine--tRNA ligase (EC 6.1.1.11). Genes: serS (ATY39_15195, A0A143HFY9)
  tRNA(Ser) + L-serine + ATP = L-seryl-tRNA(Ser) + AMP + diphosphate + H(+) [RHEA:12292]
  tRNA(Sec) + L-serine + ATP = L-seryl-tRNA(Sec) + AMP + diphosphate + H(+) [RHEA:42580]
